One subsystem of Lelliottia_amnigena_S43_bc43_testmultiplegenomes (TheMEMOLab/SalmonMicrobialGenomeAtlas_SMGA), a genome-scale metabolic model of Lelliottia amnigena: 7 reactions and 15 genes.
The model file names no subsystems; reactions are grouped by the subsystem or pathway that their identifiers have in BiGG, VMH, KEGG or MetaCyc, so a group may be only a fragment of its pathway.

reaction | equation | compartment | EC | gene rule | PMID
GTP 7 8 8 9 dihydrolase | H2O + GTP → H+ + Formate + 2-Amino-4-hydroxy-6-(erythro-1,2,3-trihydroxypropyl)dihydropteridine triphosphate | cytosol | 3.5.4.16 | Lelliottia_amnigena_S43_bc43__testmultiplegenomes.RAST.CDS.1229 | -
ENTF RXNc | ATP + L-Serine → Diphosphate + L-seryl-AMP | cytosol | 2.7.7.- | Lelliottia_amnigena_S43_bc43__testmultiplegenomes.RAST.CDS.6454 or Lelliottia_amnigena_S43_bc43__testmultiplegenomes.RAST.CDS.6453 or Lelliottia_amnigena_S43_bc43__testmultiplegenomes.RAST.CDS.6456 or Lelliottia_amnigena_S43_bc43__testmultiplegenomes.RAST.CDS.6450 or Lelliottia_amnigena_S43_bc43__testmultiplegenomes.RAST.CDS.6452 or Lelliottia_amnigena_S43_bc43__testmultiplegenomes.RAST.CDS.6455 | -
ATP 2 3 dihydroxybenzoate adenylyltransferase | ATP + 2,3-Dihydroxybenzoate → Diphosphate + (2,3-Dihydroxybenzoyl)adenylate | cytosol | 2.7.7.58 | Lelliottia_amnigena_S43_bc43__testmultiplegenomes.RAST.CDS.6470 or Lelliottia_amnigena_S43_bc43__testmultiplegenomes.RAST.CDS.6468 or Lelliottia_amnigena_S43_bc43__testmultiplegenomes.RAST.CDS.6469 or Lelliottia_amnigena_S43_bc43__testmultiplegenomes.RAST.CDS.6471 | -
1 4 dihydroxy 2 naphthoate octaprenyltransferase | 1,4-Dihydroxy-2-naphthoate + All-trans-Octaprenyl diphosphate → Diphosphate + CO2 + 2-Demethylmenaquinol 8 | cytosol | 2.5.1.74 | Lelliottia_amnigena_S43_bc43__testmultiplegenomes.RAST.CDS.4937 or Lelliottia_amnigena_S43_bc43__testmultiplegenomes.RAST.CDS.4938 | -
ADOMET DMK METHYLTRANSFER RXNc | S-Adenosyl-L-methionine + 2-Demethylmenaquinol 8 ⇌ H+ + S-Adenosyl-L-homocysteine + Menaquinol 8 | cytosol | 2.1.1.163 | Lelliottia_amnigena_S43_bc43__testmultiplegenomes.RAST.CDS.4786 | -
5 demethylubiquinone 8 methyltransferase | S-Adenosyl-L-methionine + 2-Octaprenyl-3-methyl-5-hydroxy-6-methoxy-1,4-benzoquinol ⇌ H+ + S-Adenosyl-L-homocysteine + Ubiquinol-8 | cytosol | 2.1.1.64 | Lelliottia_amnigena_S43_bc43__testmultiplegenomes.RAST.CDS.1319 | -
2 OCTAPRENYL METHOXY BENZOQ METH RXNc | S-Adenosyl-L-methionine + 2-Octaprenyl-6-methoxy-1,4-benzoquinol ⇌ H+ + S-Adenosyl-L-homocysteine + 2-Octaprenyl-3-methyl-6-methoxy- 1,4-benzoquinol | cytosol | 2.1.1.201 | Lelliottia_amnigena_S43_bc43__testmultiplegenomes.RAST.CDS.4786 | -

Genes: Lelliottia_amnigena_S43_bc43__testmultiplegenomes.RAST.CDS.1229, Lelliottia_amnigena_S43_bc43__testmultiplegenomes.RAST.CDS.6454, Lelliottia_amnigena_S43_bc43__testmultiplegenomes.RAST.CDS.6453, Lelliottia_amnigena_S43_bc43__testmultiplegenomes.RAST.CDS.6456, Lelliottia_amnigena_S43_bc43__testmultiplegenomes.RAST.CDS.6450, Lelliottia_amnigena_S43_bc43__testmultiplegenomes.RAST.CDS.6452, Lelliottia_amnigena_S43_bc43__testmultiplegenomes.RAST.CDS.6455, Lelliottia_amnigena_S43_bc43__testmultiplegenomes.RAST.CDS.6470, Lelliottia_amnigena_S43_bc43__testmultiplegenomes.RAST.CDS.6468, Lelliottia_amnigena_S43_bc43__testmultiplegenomes.RAST.CDS.6469, Lelliottia_amnigena_S43_bc43__testmultiplegenomes.RAST.CDS.6471, Lelliottia_amnigena_S43_bc43__testmultiplegenomes.RAST.CDS.4786, Lelliottia_amnigena_S43_bc43__testmultiplegenomes.RAST.CDS.4937, Lelliottia_amnigena_S43_bc43__testmultiplegenomes.RAST.CDS.4938, Lelliottia_amnigena_S43_bc43__testmultiplegenomes.RAST.CDS.1319

Subsystem: superpathway of chorismate metabolism